Pathway: Starch and sucrose metabolism - Paraburkholderia pallida
KEGG pathway ppai00500
Organism: Paraburkholderia pallida (Prokaryotes > Bacteria > Betaproteobacteria > Paraburkholderia)
The steps and any description are KEGG's general ones. This genome's genes are matched to them by orthology.
Class: Metabolism > Carbohydrate metabolism

Trehalose biosynthesis, D-glucose-1P => trehalose (module M00565, complete in this genome)
1) D-Glucose 1-phosphate => ADP-glucose. ATP + D-Glucose 1-phosphate <=> Diphosphate + ADP-glucose (R00948, EC 2.7.7.27). Catalysed by glucose-1-phosphate adenylyltransferase: glgC (E1956_08830).
2) ADP-glucose => Amylose. ADP-glucose + Amylose <=> ADP + Amylose (R02421, EC 2.4.1.21). Catalysed by starch synthase: glgA (E1956_08825).
3) Amylose <=> Starch (R02110, EC 2.4.1.18). Catalysed by 1,4-alpha-glucan branching enzyme: glgB (E1956_15445).
4) Starch => Maltodextrin. Starch + n H2O <=> (n+1) Maltodextrin (R11261, EC 3.2.1.68). Catalysed by isoamylase: glgX (E1956_15440), glgX (E1956_36410).
5) Maltodextrin <=> 1-alpha-D-[(1->4)-alpha-D-Glucosyl](n-1)-alpha-D-glucopyranoside (R01824, EC 5.4.99.15). Catalysed by (1->4)-alpha-D-glucan 1-alpha-D-glucosylmutase: treY (E1956_15425).
6) 1-alpha-D-[(1->4)-alpha-D-Glucosyl](n-1)-alpha-D-glucopyranoside => alpha,alpha-Trehalose. 1-alpha-D-[(1->4)-alpha-D-Glucosyl](n-1)-alpha-D-glucopyranoside + H2O <=> alpha,alpha-Trehalose + Maltodextrin (R11256, EC 3.2.1.141). Catalysed by maltooligosyltrehalose trehalohydrolase: treZ (E1956_15435).

Glycogen degradation, glycogen => glucose-6P (module M00855, partly present)
1) Starch => D-Glucose 1-phosphate. Starch + Orthophosphate <=> Amylose + D-Glucose 1-phosphate (R02111, EC 2.4.1.1). Catalysed by glycogen phosphorylase: E1956_25650, E1956_33070; 4-alpha-glucanotransferase: malQ (E1956_15430).
2) D-Glucose 1-phosphate <=> D-Glucose 6-phosphate (R08639, EC 5.4.2.2). Catalysed by phosphomannomutase / phosphoglucomutase: E1956_14850.

Further reactions
- D-Glucose 1-phosphate => UDP-glucose. UTP + D-Glucose 1-phosphate <=> Diphosphate + UDP-glucose (R00289, EC 2.7.7.9). Catalysed by UTP--glucose-1-phosphate uridylyltransferase: galU (E1956_17380), galU (E1956_12860).
- D-Glucose => D-Glucose 6-phosphate. ATP + D-Glucose <=> ADP + D-Glucose 6-phosphate (R00299, EC 2.7.1.2). Catalysed by glucokinase: E1956_06900.
- alpha,alpha-Trehalose => D-Glucose. alpha,alpha-Trehalose + H2O <=> 2 D-Glucose (R00010, EC 3.2.1.28). Catalysed by alpha,alpha-trehalase: treF (E1956_22465).
- D-Glucose 6-phosphate <=> D-Fructose 6-phosphate (R00771, EC 5.3.1.9). Catalysed by glucose-6-phosphate isomerase: E1956_10370.
- UDP-glucose + D-Glucose 6-phosphate => alpha,alpha'-Trehalose 6-phosphate. UDP-glucose + alpha-D-Glucose 6-phosphate <=> UDP + alpha,alpha'-Trehalose 6-phosphate (R02737, EC 2.4.1.15). Catalysed by trehalose 6-phosphate synthase: otsA (E1956_14165), otsA (E1956_43290), otsA (E1956_08045), otsA (E1956_10510).
- alpha,alpha'-Trehalose 6-phosphate => alpha,alpha-Trehalose. alpha,alpha'-Trehalose 6-phosphate + H2O <=> alpha,alpha-Trehalose + Orthophosphate (R02778, EC 3.1.3.12). Catalysed by trehalose 6-phosphate phosphatase: otsB (E1956_08040).
- alpha-Maltose 1-phosphate => Amylose. alpha-Maltose 1-phosphate + Amylose(n) <=> Orthophosphate + Amylose(n+2) (R09994, EC 2.4.99.16). Catalysed by starch synthase (maltosyl-transferring): E1956_15455.
- Cellobiose => D-Glucose. Cellobiose + H2O <=> 2 D-Glucose (R00306, EC 3.2.1.21). Catalysed by beta-glucosidase: E1956_10780.
- Cellodextrin => Cellobiose + D-Glucose. Cellodextrin + (n-2) H2O <=> (n-2) D-Glucose + Cellobiose (R02887, EC 3.2.1.21). Catalysed by beta-glucosidase: E1956_10780.
- Starch <=> Dextrin + Maltose (R02112, EC 3.2.1.1). Catalysed by maltose alpha-D-glucosyltransferase / alpha-amylase: treS (E1956_15450).
- Maltose <=> alpha,alpha-Trehalose (R01557, EC 5.4.99.16). Catalysed by maltose alpha-D-glucosyltransferase / alpha-amylase: treS.
- Maltose => D-Glucose + Amylose. Amylose + n D-Glucose <=> n Maltose (R05196, EC 2.4.1.25). Catalysed by 4-alpha-glucanotransferase: malQ.
- Maltodextrin => Maltose. Maltodextrin + H2O <=> Maltose (R11262, EC 3.2.1.1). Catalysed by maltose alpha-D-glucosyltransferase / alpha-amylase: treS.
- D-Fructose => D-Fructose 6-phosphate. ATP + D-Fructose <=> ADP + D-Fructose 6-phosphate (R00760, EC 2.7.1.4). Catalysed by fructokinase: E1956_02010.
- UDP-glucose => Cellulose. UDP-glucose + Cellulose <=> UDP + Cellulose (R02889, EC 2.4.1.12). Catalysed by cellulose synthase (UDP-forming): bcsA (E1956_35595).
- beta-D-Glucoside => D-Glucose. beta-D-Glucoside + H2O <=> D-Glucose + ROH (R03527, EC 3.2.1.21). Catalysed by beta-glucosidase: E1956_10780.

Modules complete in this genome
- Trehalose biosynthesis, D-glucose-1P => trehalose (M00565)
- Glycogen biosynthesis, glucose-1P => glycogen/starch (M00854)
